Vitamin B6 metabolism in Achromobacter ruhlandii
Subsystem of 72557.38 (emmamglass/ProbioticsAndWomensHealth), a genome-scale metabolic model of Achromobacter ruhlandii. It holds 13 reactions and 21 genes.
The model file names no subsystems; reactions are grouped by the subsystem or pathway that their identifiers have in BiGG, VMH, KEGG or MetaCyc, so a group may be only a fragment of its pathway.
The model names genes by KEGG entries, such as rhj:HZY79_12550. These are probably homologs, not this organism's own genes.

- 4-(Phosphonooxy)-threonine + NAD <-> 2-Amino-3-oxo-4-phosphonooxybutyrate + NADH + H+ in the cytosol. NAD-dependent threonine 4-phosphate dehydrogenase (EC 1.1.1.262), encoded by rhj:HZY79_12550 or gdi:GDI0958 or bhz:ACR54_02923 or adt:APT56_21025 or adt:APT56_08115 or dac:Daci_1980.
- H+ + 2-Amino-3-oxo-4-phosphonooxybutyrate -> 3-Amino-2-oxopropyl phosphate + CO2 in the cytosol. rxn05116, encoded by rhj:HZY79_12550 or gdi:GDI0958 or bhz:ACR54_02923 or adt:APT56_21025 or adt:APT56_08115 or dac:Daci_1980.
- 3-Amino-2-oxopropyl phosphate + 1-deoxy-D-xylulose5-phosphate -> Pyridoxine phosphate + 2 H2O + Phosphate + H+ in the cytosol. pyridoxine 5'-phosphate synthase (EC 2.6.99.2), encoded by tav:G4V39_10210 or adt:APT56_21190 or ctt:CtCNB1_0984.
- O2 + Pyridoxine phosphate -> Pyridoxal phosphate + H2O2 in the cytosol. 1.4.3.5 (Plastidal), encoded by adt:APT56_04940 or mtim:DIR46_16270.
- ATP + Pyridoxal <-> ADP + Pyridoxal phosphate + H+ in the cytosol. Rxnbwi-11.D (EC 2.7.1.35), encoded by rsk:RSKD131_0231 or adt:APT56_19110.
- ATP + Pyridoxol <-> ADP + H+ + Pyridoxine phosphate in the cytosol. 2.7.1.35 (Plastidal) (EC 2.7.1.-), encoded by rsk:RSKD131_0231 or adt:APT56_19110.
- H2O + 4-(Phosphonooxy)-threonine -> 4-Hydroxy-L-threonine + Phosphate in the cytosol. O-Phospho-4-hydroxy-L-threonine phospho-lyase (adding water) (EC 4.2.3.1), encoded by adt:APT56_08390 or adt:APT56_06860 or axn:AX27061_5053 or cft:CFF04554_1068.
- Pyridoxol + O2 -> Pyridoxal + H2O2 in the cytosol. Pyridoxine:oxygen oxidoreductase (deaminating) (EC 1.1.3.12, 1.4.3.5), encoded by adt:APT56_04940 or mtim:DIR46_16270.
- NADP + Pyridoxol <-> NADPH + H+ + Pyridoxal in the cytosol. PYRIDOXINE-4-DEHYDROGENASE-RXN (EC 1.1.1.65), encoded by bur:Bcep18194_B1236 or sls:SLINC_3846 or axn:AX27061_3181.
- PM + H2O + O2 -> NH3 + H2O2 + Pyridoxal in the cytosol. Pyridoxamine:oxygen oxidoreductase (deaminating) (EC 1.4.3.5), encoded by adt:APT56_04940 or mtim:DIR46_16270.
- 4-(Phosphonooxy)-threonine + 2-Oxoglutarate <-> 2-Oxo-3-hydroxy-4-phosphobutanoate + L-Glutamate in the cytosol. O-Phospho-4-hydroxy-L-threonine:2-oxoglutarate aminotransferase (EC 2.6.1.52), encoded by axo:NH44784_003731.
- ATP + PM <-> ADP + H+ + Pyridoxamine phosphate in the cytosol. 2.7.1.35 (Plastidal), encoded by rsk:RSKD131_0231 or adt:APT56_19110.
- Pyridoxamine phosphate + H2O + O2 -> NH3 + Pyridoxal phosphate + H2O2 in the cytosol. 1.4.3.5 (Plastidal), encoded by adt:APT56_04940 or mtim:DIR46_16270.